MapMan bin: Vesicle trafficking > target membrane tethering > Exocyst complex > SEC3 component
Species: Arabidopsis thaliana
Database: MapMan bin assignment (Mercator4 X4, Ensembl Plants 39)
Identifier: 22.7.3.2
Parent bin: Vesicle trafficking > target membrane tethering > Exocyst complex

Genes assigned to this bin (2):
- SEC3A (exocyst complex component sec3A)
- SEC3B (exocyst complex component sec3B)
